# Lysine biosynthesis - Segatella oris
KEGG pathway poc00300
Organism: Segatella oris (Prokaryotes > Bacteria > Bacteroidota > Segatella)
The steps and any description are KEGG's general ones. This genome's genes are matched to them by orthology.
Class: Metabolism > Amino acid metabolism

## Lysine biosynthesis, DAP dehydrogenase pathway, aspartate => lysine (module M00526, complete in this genome)
1. L-Aspartate => 4-Phospho-L-aspartate. ATP + L-Aspartate <=> ADP + 4-Phospho-L-aspartate (R00480, EC 2.7.2.4). Catalysed by aspartate kinase: lysC (NCTC13071_01584); bifunctional aspartokinase / homoserine dehydrogenase 1: thrA (NCTC13071_01643).
2. 4-Phospho-L-aspartate => L-Aspartate 4-semialdehyde. L-Aspartate 4-semialdehyde + Orthophosphate + NADP+ <=> 4-Phospho-L-aspartate + NADPH + H+ (R02291, EC 1.2.1.11). Catalysed by aspartate-semialdehyde dehydrogenase: asd (NCTC13071_00932).
3. L-Aspartate 4-semialdehyde => (2S,4S)-4-Hydroxy-2,3,4,5-tetrahydrodipicolinate. L-Aspartate 4-semialdehyde + Pyruvate <=> (2S,4S)-4-Hydroxy-2,3,4,5-tetrahydrodipicolinate + H2O (R10147, EC 4.3.3.7). Catalysed by 4-hydroxy-tetrahydrodipicolinate synthase: dapA (NCTC13071_01443).
4. (2S,4S)-4-Hydroxy-2,3,4,5-tetrahydrodipicolinate => 2,3,4,5-Tetrahydrodipicolinate. 2,3,4,5-Tetrahydrodipicolinate + NAD+ + H2O <=> (2S,4S)-4-Hydroxy-2,3,4,5-tetrahydrodipicolinate + NADH + H+ (R04198, EC 1.17.1.8). Catalysed by 4-hydroxy-tetrahydrodipicolinate reductase: dapB (NCTC13071_00493). Alternatively: 2,3,4,5-Tetrahydrodipicolinate + NADP+ + H2O <=> (2S,4S)-4-Hydroxy-2,3,4,5-tetrahydrodipicolinate + NADPH + H+ (R04199, EC 1.17.1.8). Catalysed by 4-hydroxy-tetrahydrodipicolinate reductase: dapB.
5. 2,3,4,5-Tetrahydrodipicolinate => L-2-Amino-6-oxoheptanedioate. L-2-Amino-6-oxoheptanedioate <=> 2,3,4,5-Tetrahydrodipicolinate + H2O (R04336). Non-enzymatic.
6. L-2-Amino-6-oxoheptanedioate <=> meso-2,6-Diaminoheptanedioate. meso-2,6-Diaminoheptanedioate + NADP+ + H2O <=> L-2-Amino-6-oxoheptanedioate + Ammonia + NADPH + H+ (R02755, EC 1.4.1.16). Catalysed by diaminopimelate dehydrogenase: ddh (NCTC13071_02708).
7. meso-2,6-Diaminoheptanedioate => L-Lysine. meso-2,6-Diaminoheptanedioate <=> L-Lysine + CO2 (R00451, EC 4.1.1.20). Catalysed by diaminopimelate decarboxylase: lysA (NCTC13071_01585).

## Further reactions
  2,3,4,5-Tetrahydrodipicolinate <=> LL-2,6-Diaminoheptanedioate. LL-2,6-Diaminoheptanedioate + 2-Oxoglutarate <=> 2,3,4,5-Tetrahydrodipicolinate + L-Glutamate + H2O (R07613, EC 2.6.1.83). Catalysed by LL-diaminopimelate aminotransferase: dapL (NCTC13071_01270).
  meso-2,6-Diaminoheptanedioate => UDP-N-acetylmuramoyl-L-alanyl-gamma-D-glutamyl-meso-2,6-diaminopimelate. ATP + UDP-N-acetylmuramoyl-L-alanyl-D-glutamate + meso-2,6-Diaminoheptanedioate <=> ADP + Orthophosphate + UDP-N-acetylmuramoyl-L-alanyl-gamma-D-glutamyl-meso-2,6-diaminopimelate (R02788, EC 6.3.2.13). Catalysed by UDP-N-acetylmuramoyl-L-alanyl-D-glutamate--2,6-diaminopimelate ligase: murE (NCTC13071_02624).
  UDP-N-acetylmuramoyl-L-alanyl-gamma-D-glutamyl-meso-2,6-diaminopimelate => UDP-N-acetylmuramoyl-L-alanyl-D-glutamyl-6-carboxy-L-lysyl-D-alanyl-D-alanine. ATP + UDP-N-acetylmuramoyl-L-alanyl-gamma-D-glutamyl-meso-2,6-diaminopimelate + D-Alanyl-D-alanine <=> ADP + Orthophosphate + UDP-N-acetylmuramoyl-L-alanyl-D-glutamyl-6-carboxy-L-lysyl-D-alanyl-D-alanine (R04617, EC 6.3.2.10). Catalysed by Alr-MurF fusion protein: alr (NCTC13071_02254); UDP-N-acetylmuramoyl-tripeptide--D-alanyl-D-alanine ligase: murF (NCTC13071_02556).
  L-Homoserine <=> L-Aspartate 4-semialdehyde. L-Homoserine + NAD+ <=> L-Aspartate 4-semialdehyde + NADH + H+ (R01773, EC 1.1.1.3). Catalysed by bifunctional aspartokinase / homoserine dehydrogenase 1: thrA.
  L-Homoserine <=> L-Aspartate 4-semialdehyde. L-Homoserine + NADP+ <=> L-Aspartate 4-semialdehyde + NADPH + H+ (R01775, EC 1.1.1.3). Catalysed by bifunctional aspartokinase / homoserine dehydrogenase 1: thrA.

## Modules complete in this genome
  Lysine biosynthesis, DAP dehydrogenase pathway, aspartate => lysine (M00526)
